1,6-anhydro-N-acetylmuramate degradation in Sedimenticola selenatireducens

Class: Amino-sugar metabolism. Proteins placed by automatic annotation (unreviewed entries).

Member: anhydro-N-acetylmuramic acid kinase (EC 2.7.1.170). Genes: anmK (FHP88_01175, A0A558DLH9)
  1,6-anhydro-N-acetyl-beta-muramate + ATP + H2O = N-acetyl-D-muramate 6-phosphate + ADP + H(+) [RHEA:24952]
